Pathway: Dorso-ventral axis formation - Pangasianodon hypophthalmus (striped catfish)
KEGG pathway phyp04320
Organism: Pangasianodon hypophthalmus (striped catfish) (Eukaryotes > Animals > Fishes > Siluriformes)
Projected from a reference pathway through KEGG orthologs, so not all of it need apply to this organism.
Class: Organismal Systems > Development and regeneration

Interactions and regulation (reference wiring, genes placed by orthology):
egfra activates grb2a/grb2b.
sos1 binds grb2a/grb2b.
kras/zgc:55558 binds grb2a/grb2b.
kras/zgc:55558 activates braf.
braf phosphorylates map2k1.
map2k1 phosphorylates mapk3/mapk1.
mapk3/mapk1 phosphorylates ets1.
mapk3/mapk1 inhibits etv6/etv7.

Genes:
spire1b (113532910): spire [K02098]
spire1a (113543755): spire [K02098]
zgc:114123 (113545568): spire [K02098]
spire2 (113546655): spire [K02098]
piwil2 (113537097): aubergine [K02156]
piwil1 (113546009): aubergine [K02156]
fmn2b (113527706): formin-2 isoform X1 [K02184]
fmn2a (113545016): formin-2-like [K02184]
notch1a (113535568): neurogenic locus notch homolog protein 1-like [K02599]
cpeb1a (113529433): cytoplasmic polyadenylation element-binding protein 1-like [K02602]
cpeb4a (113529906): cytoplasmic polyadenylation element-binding protein 4-like isoform X1 [K02602]
cpeb2 (113530436): cytoplasmic polyadenylation element-binding protein 2 isoform X1 [K02602]
cpeb3 (113538053): cytoplasmic polyadenylation element-binding protein 3 isoform X1 [K02602]
cpeb1b (113540825): cytoplasmic polyadenylation element-binding protein 1 isoform X1 [K02602]
cpeb4b (113543018): cytoplasmic polyadenylation element-binding protein 4 isoform X1 [K02602]
ets1 (113534379): protein C-ets-1 isoform X1 [K02678]
sos1 (113536776): son of sevenless homolog 1 [K03099]
etv6 (113531998): transcription factor ETV6 isoform X1 [K03211]
etv7 (113545632): transcription factor ETV6-like [K03211]
egfra (113546391): epidermal growth factor receptor [K04361; EC 2.7.10.1]
grb2a (113524560): growth factor receptor-bound protein 2-like [K04364]
grb2b (113528201): growth factor receptor-bound protein 2 [K04364]
braf (113532073): serine/threonine-protein kinase B-raf [K04365; EC 2.7.11.1]
map2k1 (113534784): dual specificity mitogen-activated protein kinase kinase 1 [K04368; EC 2.7.12.2]
mapk3 (113528208): mitogen-activated protein kinase 1-like [K04371; EC 2.7.11.24]
mapk1 (113537091): mitogen-activated protein kinase 1 [K04371; EC 2.7.11.24]
zgc:55558 (113528179): GTPase HRas-like [K07827]
kras (113529743): GTPase KRas isoform X1 [K07827]
notch2 (113535249): Notch 2 [K20994]
notch3 (113546285): Notch 3 [K20995]
